Ubiquinone biosynthesis in Acinetobacter bohemicus

Class: Cofactor biosynthesis. Proteins placed by automatic annotation (unreviewed entries).

Member: chorismate lyase (EC 4.1.3.40). Genes: ubiC (SAMN05444586_1001161, A0A1I6NUR2)
  chorismate = 4-hydroxybenzoate + pyruvate [RHEA:16505]
Member: 4-hydroxybenzoate polyprenyltransferase (EC 2.5.1.39). Genes: ubiA (SAMN05444586_1001160, A0A1I6NUL6)
  all-trans-octaprenyl diphosphate + 4-hydroxybenzoate = 4-hydroxy-3-(all-trans-octaprenyl)benzoate + diphosphate [RHEA:27782]
Member: 2-methoxy-6-polyprenyl-1,4-benzoquinol methylase (EC 2.1.1.201); demethylmenaquinone methyltransferase (EC 2.1.1.163). Genes: ubiE (SAMN05444586_1002253, A0A1I6PRG6)
  a 2-methoxy-6-(all-trans-polyprenyl)benzene-1,4-diol + S-adenosyl-L-methionine = a 5-methoxy-2-methyl-3-(all-trans-polyprenyl)benzene-1,4-diol + S-adenosyl-L-homocysteine + H(+) [RHEA:28286]
  a 2-demethylmenaquinol + S-adenosyl-L-methionine = a menaquinol + S-adenosyl-L-homocysteine + H(+) [RHEA:42640]
Member: 3-demethylubiquinol 3-O-methyltransferase (EC 2.1.1.64); 2-polyprenyl-6-hydroxyphenol methylase (EC 2.1.1.222). Genes: ubiG (SAMN05444586_101824, A0A1I6USN6)
  a 3-demethylubiquinol + S-adenosyl-L-methionine = a ubiquinol + S-adenosyl-L-homocysteine + H(+) [RHEA:44380]
  a 3-(all-trans-polyprenyl)benzene-1,2-diol + S-adenosyl-L-methionine = a 2-methoxy-6-(all-trans-polyprenyl)phenol + S-adenosyl-L-homocysteine + H(+) [RHEA:31411]
Member: 3-demethoxyubiquinol 3-hydroxylase (EC 1.14.99.60). Genes: coq7 (SAMN05444586_103410, A0A1I6VWB5)
  a 5-methoxy-2-methyl-3-(all-trans-polyprenyl)benzene-1,4-diol + AH2 + O2 = a 3-demethylubiquinol + A + H2O [RHEA:50908]
Other members. Genes: SAMN05444586_1001232 (A0A1I6NYA3), SAMN05444586_1001233 (A0A1I6NYI2)
